Oxidative phosphorylation - Streptomyces poriferorum
KEGG pathway spof00190
Organism: Streptomyces poriferorum (Prokaryotes > Bacteria > Actinomycetota > Streptomyces)
The steps and any description are KEGG's general ones. This genome's genes are matched to them by orthology.
Class: Metabolism > Energy metabolism

## Reactions
- Succinate + Quinone => Fumarate + Hydroquinone. Quinone + Succinate <=> Hydroquinone + Fumarate (R02164, EC 1.3.5.1). Catalysed by succinate dehydrogenase flavoprotein subunit: sdhA (P8A21_24765), P8A21_26080, P8A21_36550; succinate dehydrogenase iron-sulfur subunit: P8A21_24760, P8A21_26075, P8A21_36555; succinate dehydrogenase cytochrome b subunit: sdhC (P8A21_24775), P8A21_36545; succinate dehydrogenase membrane anchor subunit: P8A21_24770.
- Ubiquinone + NADH + H+ => Ubiquinol + NAD+. Ubiquinone + NADH + H+ + 4 H+ <=> Ubiquinol + NAD+ + 4 H+ (R11945, EC 7.1.1.2). Catalysed by NADH-quinone oxidoreductase subunit A: P8A21_23310, P8A21_23550; NADH-quinone oxidoreductase subunit B: P8A21_23315, P8A21_23555; NADH-quinone oxidoreductase subunit C: P8A21_23320, P8A21_23560; NADH-quinone oxidoreductase subunit D: P8A21_17690, P8A21_23325; NADH-quinone oxidoreductase subunit E: nuoE (P8A21_23330); NADH-quinone oxidoreductase subunit F: nuoF (P8A21_23335); NADH-quinone oxidoreductase subunit G: P8A21_23340; NADH-quinone oxidoreductase subunit H: nuoH (P8A21_23345), P8A21_23565; NADH-quinone oxidoreductase subunit I: nuoI (P8A21_23350), P8A21_23570; NADH-quinone oxidoreductase subunit J: P8A21_23355, P8A21_23575; NADH-quinone oxidoreductase subunit K: nuoK (P8A21_23360), nuoK (P8A21_23580); NADH-quinone oxidoreductase subunit L: nuoL (P8A21_23365), P8A21_23585; NADH-quinone oxidoreductase subunit M: P8A21_23370, P8A21_23590; NADH-quinone oxidoreductase subunit N: nuoN (P8A21_23375), P8A21_23595.

## Other genes on the map
- P8A21_01455: NAD(P)/FAD-dependent oxidoreductase [K03885; EC 1.6.5.9]
- P8A21_15260: NAD(P)/FAD-dependent oxidoreductase [K03885; EC 1.6.5.9]
- P8A21_20280: FAD-dependent oxidoreductase [K03885; EC 1.6.5.9]
- P8A21_20905: NAD(P)/FAD-dependent oxidoreductase [K03885; EC 1.6.5.9]
- P8A21_37800: FAD-dependent oxidoreductase [K03885; EC 1.6.5.9]
- P8A21_10290: Rieske 2Fe-2S domain-containing protein [K03890; EC 7.1.1.8]
- P8A21_10285: cytochrome bc complex cytochrome b subunit [K03891; EC 7.1.1.8]
- P8A21_10295: c-type cytochrome [K03889; EC 7.1.1.8]
- P8A21_09070: heme o synthase [K02257; EC 2.5.1.141]
- P8A21_10315: cytochrome c oxidase subunit 4 [K27109; EC 7.1.1.9]
- P8A21_10300: heme-copper oxidase subunit III [K02276; EC 7.1.1.9]
- ctaD (P8A21_01465): (GenBank) cytochrome c oxidase subunit I [K02274; EC 7.1.1.9]
- ctaD (P8A21_10320): (GenBank) cytochrome c oxidase subunit I [K02274; EC 7.1.1.9]
- coxB (P8A21_10325): (GenBank) cytochrome c oxidase subunit II [K02275; EC 7.1.1.9]
- P8A21_09060: COX15/CtaA family protein [K02259; EC 1.17.99.9]
- P8A21_19945: cytochrome ubiquinol oxidase subunit I [K00425; EC 7.1.1.7]
- P8A21_36655: cytochrome ubiquinol oxidase subunit I [K00425; EC 7.1.1.7]
- cydB (P8A21_19950): (GenBank) cytochrome d ubiquinol oxidase subunit II [K00426; EC 7.1.1.7]
- P8A21_36660: cytochrome d ubiquinol oxidase subunit II [K00426; EC 7.1.1.7]
- atpA (P8A21_27485): (GenBank) F0F1 ATP synthase subunit alpha [K02111; EC 7.1.2.2, 7.2.2.1]
- atpD (P8A21_27495): (GenBank) F0F1 ATP synthase subunit beta [K02112; EC 7.1.2.2, 7.2.2.1]
- P8A21_27490: F0F1 ATP synthase subunit gamma [K02115]
- P8A21_27480: F0F1 ATP synthase subunit delta [K02113]
- P8A21_27500: F0F1 ATP synthase subunit epsilon [K02114]
- atpB (P8A21_27465): (GenBank) F0F1 ATP synthase subunit A [K02108]
- P8A21_27475: F0F1 ATP synthase subunit B [K02109]
- atpE (P8A21_27470): (GenBank) ATP synthase F0 subunit C [K02110]
- P8A21_17785: inorganic diphosphatase [K01507; EC 3.6.1.1]
- P8A21_21240: RNA degradosome polyphosphate kinase [K00937; EC 2.7.4.1]

## Modules complete in this genome
- NADH:quinone oxidoreductase, prokaryotes (M00144)
- Succinate dehydrogenase, prokaryotes (M00149)
- Cytochrome bc1 complex respiratory unit (M00151)
- Cytochrome c oxidase, prokaryotes (M00155)
- F-type ATPase, prokaryotes and chloroplasts (M00157)
